Alanine, aspartate and glutamate metabolism - Sideroxydans lithotrophicus
KEGG pathway slt00250
Organism: Sideroxydans lithotrophicus (Prokaryotes > Bacteria > Betaproteobacteria > Sideroxydans)
Projected from a reference pathway through KEGG orthologs, so not all of it need apply to this organism.
Class: Metabolism > Amino acid metabolism

Reactions:
  L-Glutamate <=> Ammonia + 2-Oxoglutarate. L-Glutamate + NADP+ + H2O <=> 2-Oxoglutarate + Ammonia + NADPH + H+ (R00248, EC 1.4.1.13). Catalysed by glutamate synthase (NADPH) large chain: Slit_0115; glutamate synthase (NADPH) small chain: Slit_0116.
  L-Glutamine + 2-Oxoglutarate => L-Glutamate. 2 L-Glutamate + NADP+ <=> L-Glutamine + 2-Oxoglutarate + NADPH + H+ (R00114, EC 1.4.1.13). Catalysed by glutamate synthase (NADPH) large chain: Slit_0115; glutamate synthase (NADPH) small chain: Slit_0116.
  L-Glutamate => L-Glutamine. ATP + L-Glutamate + Ammonia <=> ADP + Orthophosphate + L-Glutamine (R00253, EC 6.3.1.2). Catalysed by glutamine synthetase: Slit_0094, Slit_2923.
  L-Glutamine => Ammonia + L-Glutamate. L-Glutamine + H2O <=> L-Glutamate + Ammonia (R00256, EC 6.3.5.5). Catalysed by carbamoyl-phosphate synthase large subunit: Slit_1057; carbamoyl-phosphate synthase small subunit: Slit_1056.
  L-Glutamine => Carbamoyl phosphate. 2 ATP + L-Glutamine + HCO3- + H2O <=> 2 ADP + Orthophosphate + L-Glutamate + Carbamoyl phosphate (R00575, EC 6.3.5.5). Catalysed by carbamoyl-phosphate synthase large subunit: Slit_1057; carbamoyl-phosphate synthase small subunit: Slit_1056.
  L-Glutamine => D-Glucosamine 6-phosphate. L-Glutamine + D-Fructose 6-phosphate <=> L-Glutamate + D-Glucosamine 6-phosphate (R00768, EC 2.6.1.16). Catalysed by glutamine---fructose-6-phosphate transaminase (isomerizing): Slit_2978.
  L-Glutamine => 5-Phosphoribosylamine. 5-Phosphoribosylamine + Diphosphate + L-Glutamate <=> L-Glutamine + 5-Phospho-alpha-D-ribose 1-diphosphate + H2O (R01072, EC 2.4.2.14). Catalysed by amidophosphoribosyltransferase: Slit_2108.
  L-Alanine <=> Pyruvate. L-Alanine + 2-Oxoglutarate <=> Pyruvate + L-Glutamate (R00258, EC 2.6.1.2). Catalysed by alanine-synthesizing transaminase: Slit_2219.
  Pyruvate => L-Alanine. L-Alanine + NAD+ + H2O <=> Pyruvate + Ammonia + NADH + H+ (R00396, EC 1.4.1.1). Catalysed by alanine dehydrogenase: Slit_2149.
  L-Alanine => Pyruvate. L-Alanine + Glyoxylate <=> Pyruvate + Glycine (R00369, EC 2.6.1.44). Catalysed by alanine-glyoxylate transaminase / serine-glyoxylate transaminase / serine-pyruvate transaminase: Slit_0824.
  L-Aspartate <=> Oxaloacetate. L-Aspartate + 2-Oxoglutarate <=> Oxaloacetate + L-Glutamate (R00355, EC 2.6.1.1). Catalysed by aspartate aminotransferase: Slit_1787.
  L-Aspartate => Oxaloacetate. L-Aspartate + H2O + Oxygen <=> Oxaloacetate + Ammonia + Hydrogen peroxide (R00357, EC 1.4.3.16). Catalysed by L-aspartate oxidase: Slit_1273.
  L-Aspartate <=> L-Asparagine. ATP + L-Aspartate + L-Glutamine + H2O <=> AMP + Diphosphate + L-Asparagine + L-Glutamate (R00578, EC 6.3.5.4). Catalysed by asparagine synthase (glutamine-hydrolysing): Slit_1253.
  L-Aspartate => N6-(1,2-Dicarboxyethyl)-AMP. GTP + IMP + L-Aspartate <=> GDP + Orthophosphate + N6-(1,2-Dicarboxyethyl)-AMP (R01135, EC 6.3.4.4). Catalysed by adenylosuccinate synthase: Slit_1426.
  N6-(1,2-Dicarboxyethyl)-AMP => Fumarate. N6-(1,2-Dicarboxyethyl)-AMP <=> Fumarate + AMP (R01083, EC 4.3.2.2). Catalysed by adenylosuccinate lyase: Slit_0953.
  L-Aspartate => N-Carbamoyl-L-aspartate. Carbamoyl phosphate + L-Aspartate <=> Orthophosphate + N-Carbamoyl-L-aspartate (R01397, EC 2.1.3.2). Catalysed by aspartate carbamoyltransferase catalytic subunit: Slit_2932.
  L-Aspartate => N-(L-Arginino)succinate. ATP + L-Citrulline + L-Aspartate <=> AMP + Diphosphate + N-(L-Arginino)succinate (R01954, EC 6.3.4.5). Catalysed by argininosuccinate synthase: Slit_1022.
  N-(L-Arginino)succinate => Fumarate. N-(L-Arginino)succinate <=> Fumarate + L-Arginine (R01086, EC 4.3.2.1). Catalysed by argininosuccinate lyase: Slit_0258.

Compounds on the reference map, across all species:
Ammonia; Pyruvate; L-Glutamate; 2-Oxoglutarate; Oxaloacetate; L-Alanine; Succinate; L-Aspartate; L-Glutamine; Fumarate; L-Asparagine; Citrate; Carbamoyl phosphate; Succinate semialdehyde; 4-Aminobutanoate; D-Glucosamine 6-phosphate; D-Aspartate; N-Carbamoyl-L-aspartate; 2-Oxoglutaramate; N-Acetyl-L-aspartate; 2-Oxosuccinamate; 5-Phosphoribosylamine; N-(L-Arginino)succinate; N6-(1,2-Dicarboxyethyl)-AMP; (S)-1-Pyrroline-5-carboxylate; N-Acetylaspartylglutamate; beta-Citryl-L-glutamate; N-Acetylaspartylglutamylglutamate

Related pathways:
  Glycolysis / Gluconeogenesis; Citrate cycle (TCA cycle); Arginine biosynthesis; Purine metabolism; Pyrimidine metabolism; Glycine, serine and threonine metabolism; Monobactam biosynthesis; Lysine biosynthesis; Arginine and proline metabolism; Histidine metabolism; beta-Alanine metabolism; D-Amino acid metabolism; Glutathione metabolism; Amino sugar and nucleotide sugar metabolism; Pyruvate metabolism; Glyoxylate and dicarboxylate metabolism; Butanoate metabolism; C5-Branched dibasic acid metabolism; Nicotinate and nicotinamide metabolism; Pantothenate and CoA biosynthesis; Porphyrin metabolism; Nitrogen metabolism
